AMP biosynthesis via salvage pathway in Helicobacter mustelae 12198

Class: Purine metabolism. Proteins placed by automatic annotation (unreviewed entries).

Sub-pathway: AMP from ADP
Step 1 of 1: adenylate kinase (EC 2.7.4.3). Genes: adk (HMU06220, D3UHB1)
  AMP + ATP = 2 ADP [RHEA:12973]

Sub-pathway: AMP from adenine
Step 1 of 1: adenine phosphoribosyltransferase (EC 2.4.2.7). Genes: apt (HMU06500, D3UHD6)
  AMP + diphosphate = 5-phospho-alpha-D-ribose 1-diphosphate + adenine [RHEA:16609]
